GMP biosynthesis via salvage pathway in Secundilactobacillus folii

Class: Purine metabolism. Proteins placed by automatic annotation (unreviewed entries).

Sub-pathway: GMP from guanine
Step 1 of 1: hypoxanthine phosphoribosyltransferase (EC 2.4.2.8). Genes: hpt (GM612_11890, A0A7X2XXD0)
  GMP + diphosphate = guanine + 5-phospho-alpha-D-ribose 1-diphosphate [RHEA:25424]
  IMP + diphosphate = hypoxanthine + 5-phospho-alpha-D-ribose 1-diphosphate [RHEA:17973]
